EMBL GEMs Catenuloplanes japonicus NRRL B 16061: Sulfur metabolism
Organism: Catenuloplanes japonicus NRRL B 16061
6 reactions and 4 genes.
The model file names no subsystems; reactions are grouped by the subsystem or pathway that their identifiers have in BiGG, VMH, KEGG or MetaCyc, so a group may be only a fragment of its pathway.

1. FMNH2 dependent monooxygenase
   Reduced FMN + O2 + Taurine => Aminoacetaldehyde + FMN + H+ + H2O + Sulfite  (cytosol)
   Genes: WP_033340837.1

2. Aminoacetaldehyde oxidation
   Aminoacetaldehyde + H2O + NAD+ => Glycine + 2 H+ + NADH  (cytosol)
   Genes: WP_033339676.1

3. Thiosulfate Reductase, EC 2.8.1.3
   2 Reduced glutathione + Thiosulfate <=> Oxidized glutathione + Hydrogen sulfide + Sulfite  (cytosol)

4. MSHAMID
   H2O + Bimane conjugated mycothiol (mtb) => 1D-myo-inositol 2-deoxy-D-glucopyranoside + Acetyl-cystine-bimane  (cytosol)
   Genes: WP_033339522.1

5. Mycothiol synthase
   Acetyl-CoA + Cys-1D-myo-inositol 2-deoxy-D-glucopyranoside => CoA + Mycothiol (reduced)  (cytosol)
   Genes: WP_051800099.1

6. Metanesulfonate reductase  NADPH2, EC 1.8.2.2
   3 H2O + 3 NADP+ + Methanethiol <=> 4 H+ + Methanesulfonate + 3 NADPH  (cytosol)